Latilactobacillus sakei subsp. sakei CBA3649

Carbohydrate-active enzymes of this genome, by CAZy family (locus or protein name [GenBank protein]).
Taxonomy ID: 214326
Lineage: cellular organisms; Bacteria; Bacillati; Bacillota; Bacilli; Lactobacillales; Lactobacillaceae; Latilactobacillus; Latilactobacillus sakei
Glycoside Hydrolases (GH) in 16 proteins; GlycosylTransferases (GT) in 21 proteins; Carbohydrate Esterases (CE) in 3 proteins; Auxiliary Activitys (AA) in 1 proteins; Carbohydrate-Binding Modules (CBM) in 5 proteins

GH1
  ABVR75_06525 [XCI43765.1]
  ABVR75_00890 [XCI44588.1]
  ABVR75_08290 [XCI44097.1]
GH2
  ABVR75_09235 [XCI44267.1]
GH13
  ABVR75_00670 [XCI45357.1]
  ABVR75_09690 [XCI44341.1]
  ABVR75_06645 [XCI43788.1]
GH25
  ABVR75_09680 (fragment) [XCI44339.1]
  ABVR75_03520 [XCI45041.1]
  ABVR75_08325 [XCI44104.1]
GH32
  ABVR75_09700 [XCI44343.1]
GH36
  ABVR75_09710 [XCI44345.1]
GH73
  ABVR75_02935 [XCI44929.1]
  ABVR75_08425 [XCI44123.1]
GH73+CBM50+CBM50+CBM50+CBM50+CBM50
  ABVR75_07755 [XCI43999.1]
GH170
  ABVR75_05890 [XCI43644.1]
GT2
  ABVR75_06800 [XCI43818.1]
  ABVR75_08145 [XCI44071.1]
  ABVR75_08130 [XCI44068.1]
  ABVR75_08500 [XCI44135.1]
  ABVR75_08230 [XCI44086.1]
GT4
  ABVR75_08505 (fragment) [XCI44136.1]
  ABVR75_08165 (Cps2T) [XCI44075.1]
  ABVR75_06690 [XCI43796.1]
  ABVR75_08140 [XCI44070.1]
  ABVR75_02560 [XCI44865.1]
GT8+GT8
  ABVR75_07940 [XCI44032.1]
  ABVR75_00765 [XCI44564.1]
GT26
  ABVR75_08495 [XCI44134.1]
GT28
  ABVR75_04355 (MurG) [XCI45196.1]
GT51
  ABVR75_03675 [XCI45069.1]
  ABVR75_02190 [XCI44823.1]
  ABVR75_05190 [XCI43511.1]
GT119
  ABVR75_06050 [XCI43676.1]
  ABVR75_06250 [XCI43714.1]
GTnc
  ABVR75_08160 [XCI44074.1]
  ABVR75_08530 [XCI44141.1]
CE4
  ABVR75_09790 [XCI44360.1]
CE9
  ABVR75_08585 (NagA) [XCI44151.1]
CEnc
  ABVR75_00705 [XCI44552.1]
AA10
  ABVR75_05705 [XCI45398.1]
CBM50
  ABVR75_06505 [XCI43761.1]
  ABVR75_05755 [XCI43617.1]
  ABVR75_01845 [XCI44757.1]
  ABVR75_06465 [XCI43755.1]